Pathway: Amino sugar and nucleotide sugar metabolism - Alligator sinensis (Chinese alligator)
KEGG pathway asn00520
Organism: Alligator sinensis (Chinese alligator) (Eukaryotes > Animals > Reptiles > Crocodylia)
Derived from the reference map by orthology, which does not show that the pathway is active here.
Class: Metabolism > Glycan biosynthesis and metabolism

## UDP-GlcNAc biosynthesis, eukaryotes, Fru-6P => UDP-GlcNAc (module M00892, complete in this genome)
(1) D-Fructose 6-phosphate => D-Glucosamine 6-phosphate. L-Glutamine + D-Fructose 6-phosphate <=> L-Glutamate + D-Glucosamine 6-phosphate (R00768, EC 2.6.1.16). Catalysed by glutamine---fructose-6-phosphate transaminase (isomerizing): GFPT1 (102381174), GFPT2 (102383802).
(2) D-Glucosamine 6-phosphate => N-Acetyl-D-glucosamine 6-phosphate. Acetyl-CoA + D-Glucosamine 6-phosphate <=> CoA + N-Acetyl-D-glucosamine 6-phosphate (R02058, EC 2.3.1.4). Catalysed by glucosamine-phosphate N-acetyltransferase: GNPNAT1 (102382880).
(3) N-Acetyl-D-glucosamine 6-phosphate <=> N-Acetyl-alpha-D-glucosamine 1-phosphate (R08193, EC 5.4.2.3). Catalysed by phosphoacetylglucosamine mutase: PGM3 (102372915).
(4) N-Acetyl-alpha-D-glucosamine 1-phosphate => UDP-N-acetyl-alpha-D-glucosamine. UTP + N-Acetyl-alpha-D-glucosamine 1-phosphate <=> Diphosphate + UDP-N-acetyl-alpha-D-glucosamine (R00416, EC 2.7.7.23). Catalysed by UDP-N-acetylglucosamine/UDP-N-acetylgalactosamine diphosphorylase: UAP1L1 (102372466), UAP1 (102379870).

## UDP-Glc biosynthesis, Glc => UDP-Glc (module M00549, complete in this genome)
(1) alpha-D-Glucose => alpha-D-Glucose 6-phosphate. ATP + alpha-D-Glucose <=> ADP + alpha-D-Glucose 6-phosphate (R01786, EC 2.7.1.1, 2.7.1.2). Catalysed by hexokinase: 102369501, 102370019, HK1 (102374810), 102375051, 102385635; glucokinase: GCK (102373336).
(2) alpha-D-Glucose 6-phosphate <=> D-Glucose 1-phosphate. D-Glucose 1-phosphate <=> alpha-D-Glucose 6-phosphate (R00959, EC 5.4.2.2). Catalysed by phosphoglucomutase: PGM1 (102370259); phosphoglucomutase / phosphopentomutase: PGM2 (102369749).
(3) D-Glucose 1-phosphate <=> UDP-glucose. UTP + D-Glucose 1-phosphate <=> Diphosphate + UDP-glucose (R00289, EC 2.7.7.9). Catalysed by UTP--glucose-1-phosphate uridylyltransferase: UGP2 (102372862).

## GDP-Man biosynthesis, Man => GDP-Man (module M01015, complete in this genome)
(1) D-Mannose => D-Mannose 6-phosphate. ATP + D-Mannose <=> ADP + D-Mannose 6-phosphate (R01326, EC 2.7.1.1). Catalysed by hexokinase: 102369501, 102370019, HK1, 102375051, 102385635.
(2) D-Mannose 6-phosphate <=> D-Mannose 1-phosphate (R01818, EC 5.4.2.8). Catalysed by phosphomannomutase: PMM2 (102372851), PMM1 (102376882).
(3) D-Mannose 1-phosphate <=> GDP-mannose. GTP + D-Mannose 1-phosphate <=> Diphosphate + GDP-mannose (R00885, EC 2.7.7.13). Catalysed by mannose-1-phosphate guanylyltransferase: GMPPA (102372006), GMPPB (102379115).

## UDP-Gal biosynthesis, Gal => UDP-Gal (module M00554, complete in this genome)
(1) alpha-D-Galactose => alpha-D-Galactose 1-phosphate. ATP + alpha-D-Galactose <=> ADP + alpha-D-Galactose 1-phosphate (R01092, EC 2.7.1.6). Catalysed by galactokinase: GALK1 (102379333).
(2) alpha-D-Galactose 1-phosphate <=> UDP-alpha-D-galactose. UDP-glucose + alpha-D-Galactose 1-phosphate <=> D-Glucose 1-phosphate + UDP-alpha-D-galactose (R00955, EC 2.7.7.12). Catalysed by UDPglucose--hexose-1-phosphate uridylyltransferase: GALT (102388113).

## GDP-L-Fuc biosynthesis, L-Fuc => GDP-L-Fuc (module M01001, complete in this genome)
(1) L-Fucose => L-Fucose 1-phosphate. ATP + L-Fucose <=> ADP + L-Fucose 1-phosphate (R03161, EC 2.7.1.52). Catalysed by fucokinase: FCSK (102368059).
(2) L-Fucose 1-phosphate <=> GDP-L-fucose. GTP + L-Fucose 1-phosphate <=> Diphosphate + GDP-L-fucose (R01951, EC 2.7.7.30). Catalysed by fucose-1-phosphate guanylyltransferase: FPGT (102386171).

## UDP-Xyl/L-Ara biosynthesis, UDP-Glc => UDP-Xyl => UDP-L-Ala (module M00997, partly present)
(1) UDP-glucose => UDP-glucuronate. UDP-glucose + H2O + 2 NAD+ <=> UDP-glucuronate + 2 NADH + 2 H+ (R00286, EC 1.1.1.22). Catalysed by UDPglucose 6-dehydrogenase: UGDH (102368888).
(2) UDP-glucuronate => UDP-D-xylose. UDP-glucuronate <=> UDP-D-xylose + CO2 (R01384, EC 4.1.1.35). Catalysed by UDP-glucuronate decarboxylase: UXS1 (102371408).
(3) UDP-D-xylose <=> UDP-L-arabinose. Reaction R01473. No gene is listed for this step.

## Further reactions
  N-Acetyl-alpha-D-galactosamine 1-phosphate <=> UDP-N-acetyl-D-galactosamine. UTP + N-Acetyl-alpha-D-galactosamine 1-phosphate <=> Diphosphate + UDP-N-acetyl-D-galactosamine (R10183, EC 2.7.7.83). Catalysed by UDP-N-acetylglucosamine/UDP-N-acetylgalactosamine diphosphorylase: UAP1L1, UAP1.
  N-Acetyl-D-glucosamine => N-Acetyl-D-glucosamine 6-phosphate. ATP + N-Acetyl-D-glucosamine <=> ADP + N-Acetyl-D-glucosamine 6-phosphate (R01201, EC 2.7.1.59). Catalysed by N-acetylglucosamine kinase: NAGK (102367799).
  D-Fructose 6-phosphate <=> D-Mannose 6-phosphate. D-Mannose 6-phosphate <=> D-Fructose 6-phosphate (R00772, EC 5.3.1.8). Catalysed by mannose-6-phosphate isomerase: MPI (102379613).
  UDP-glucose <=> UDP-alpha-D-galactose (R00291, EC 5.1.3.2). Catalysed by UDP-glucose 4-epimerase: GALE (102385094).
  D-Glucosamine 6-phosphate => D-Fructose 6-phosphate. D-Glucosamine 6-phosphate + H2O <=> D-Fructose 6-phosphate + Ammonia (R00765, EC 3.5.99.6). Catalysed by glucosamine-6-phosphate deaminase: GNPDA1 (102369380), GNPDA2 (102374558).
  Chitin => N-Acetyl-D-glucosamine. Chitin + H2O <=> N-Acetyl-D-glucosamine + Chitin (R01206, EC 3.2.1.14). Catalysed by chitinase: 102379436, 102379683, 102383454, 102383704, 102383947, 102384198, 102385031, 102385764.
  N-Acetyl-D-glucosamine <=> N-Acetyl-D-mannosamine (R01207, EC 5.1.3.8). Catalysed by N-acylglucosamine 2-epimerase: RENBP (102377988).
  N-Acetyl-D-mannosamine => N-Acetyl-D-mannosamine 6-phosphate. ATP + N-Acetyl-D-mannosamine <=> ADP + N-Acetyl-D-mannosamine 6-phosphate (R02705, EC 2.7.1.60). Catalysed by bifunctional UDP-N-acetylglucosamine 2-epimerase / N-acetylmannosamine kinase: GNE (102386832).
  N-Acetyl-D-glucosamine 6-phosphate => D-Glucosamine 6-phosphate. N-Acetyl-D-glucosamine 6-phosphate + H2O <=> D-Glucosamine 6-phosphate + Acetate (R02059, EC 3.5.1.25). Catalysed by N-acetylglucosamine-6-phosphate deacetylase: AMDHD2 (102379803).
  D-Glucosamine => D-Glucosamine 6-phosphate. ATP + D-Glucosamine <=> ADP + D-Glucosamine 6-phosphate (R01961, EC 2.7.1.1). Catalysed by hexokinase: 102369501, 102370019, HK1, 102375051, 102385635.
  Chitin => Chitobiose. Chitin + H2O <=> Chitobiose + Chitin (R02334, EC 3.2.1.14). Catalysed by chitinase: 102379436, 102379683, 102383454, 102383704, 102383947, 102384198, 102385031, 102385764.
  Chitobiose => N-Acetyl-D-glucosamine. Chitobiose + H2O <=> 2 N-Acetyl-D-glucosamine (R00022, EC 3.2.1.52). Catalysed by hexosaminidase: HEXA (102375989), HEXB (102386790).
  alpha-D-Glucose 6-phosphate <=> beta-D-Fructose 6-phosphate (R02740, EC 5.3.1.9). Catalysed by glucose-6-phosphate isomerase: GPI (102387454).
  alpha-D-Glucose 6-phosphate <=> D-Fructose 6-phosphate (R13199, EC 5.3.1.9). Catalysed by glucose-6-phosphate isomerase: GPI.
  D-Fructose => D-Fructose 6-phosphate. ATP + D-Fructose <=> ADP + D-Fructose 6-phosphate (R00760, EC 2.7.1.1). Catalysed by hexokinase: 102369501, 102370019, HK1, 102375051, 102385635.
  N-Acetyl-D-galactosamine => N-Acetyl-alpha-D-galactosamine 1-phosphate. N-Acetyl-D-galactosamine + ATP <=> N-Acetyl-alpha-D-galactosamine 1-phosphate + ADP (R08967, EC 2.7.1.157). Catalysed by N-acetylgalactosamine kinase: GALK2 (102386197).

## Compounds on the reference map, across all species
UDP-glucose; D-Glucose; UDP-N-acetyl-alpha-D-glucosamine; UDP-alpha-D-galactose; D-Fructose 6-phosphate; D-Fructose; GDP-mannose; D-Glucose 1-phosphate; N-Acetyl-D-glucosamine; D-Mannose; UDP-glucuronate; D-Xylose; UDP-D-xylose; D-Glucuronate; UDP-N-acetyl-D-galactosamine; D-Arabinose; L-Arabinose; alpha-D-Glucose; D-Mannose 6-phosphate; GDP-L-fucose; D-Glucosamine; D-Galacturonate; D-Glucosamine 6-phosphate; N-Acetyl-D-glucosamine 6-phosphate; GDP-glucose; alpha-D-Galactose 1-phosphate; Chitin; ADP-glucose; CDP-glucose; UDP-D-galacturonate; D-Mannose 1-phosphate; N-Acetyl-D-mannosamine; alpha-D-Glucose 6-phosphate; Pectin; Chitosan; dTDP-glucose; UDP-L-arabinose; GDP-D-mannuronate; alpha-D-Galactose; L-Fucose; UDP-N-acetylmuramate; N-Acetyl-D-galactosamine; UDP-N-acetyl-D-mannosamine; UDP-apiose; Chitobiose; D-Galactosamine; GDP-L-galactose; 1,4-beta-D-Xylan; Arabinan; N-Acetylmuramate; L-Fucose 1-phosphate; UDP-alpha-D-galactofuranose; alpha-D-Xylose 1-phosphate; beta-L-Arabinose 1-phosphate; 1-Phospho-alpha-D-galacturonate; N-Acetyl-D-mannosamine 6-phosphate; N-Acetyl-alpha-D-glucosamine 1-phosphate; UDP-N-acetyl-3-(1-carboxyvinyl)-D-glucosamine; D-Glucuronate 1-phosphate; D-Glucosaminide; alpha-D-Glucosamine 1-phosphate; N-Acetyl-D-galactosamine 6-phosphate; D-Galactosamine 6-phosphate; UDP-6-sulfoquinovose; GDP-L-gulose; alpha-D-Arabinopyranose 1-phosphate; N-Acetylmuramic acid 6-phosphate; GDP-D-arabinopyranose; N-Acetyl-alpha-D-galactosamine 1-phosphate; UDP-L-arabinofuranose; 1,6-Anhydro-N-acetyl-beta-muramate; N-Acetylmuramic acid alpha-1-phosphate; alpha-D-Galactosamine 1-phosphate

## Modules complete in this genome
  UDP-Glc biosynthesis, Glc => UDP-Glc (M00549)
  UDP-Gal biosynthesis, Gal => UDP-Gal (M00554)
  UDP-GlcNAc biosynthesis, eukaryotes, Fru-6P => UDP-GlcNAc (M00892)
  UDP-GlcNAc biosynthesis, GlcNAc => UDP-GlcNAc (M01003)
  GDP-Man biosynthesis, Man => GDP-Man (M01015)
  GDP-L-Fuc biosynthesis, L-Fuc => GDP-L-Fuc (M01001)
  GDP-Man biosynthesis, Fru-6P => GDP-Man (M01000)

## Related pathways
  Glycolysis / Gluconeogenesis; Pentose and glucuronate interconversions; Fructose and mannose metabolism; Galactose metabolism; Ascorbate and aldarate metabolism; Starch and sucrose metabolism; N-Glycan biosynthesis; Neomycin, kanamycin and gentamicin biosynthesis; Biosynthesis of various nucleotide sugars
